Organism: Carica papaya
Source: PapayaCyc enzyme list, placed on PMN pathways by enzyme name (computationally predicted pathway/genome database)

Reaction steps:
1. geranylgeranyl diphosphate + homogentisate + H+ => diphosphate + 2-methyl-6-geranylgeranyl-1,4-benzoquinol + CO2 (EC 2.5.1.116)
   enzyme: homogentisate geranylgeranyl transferase, encoded by EVM.TU.SUPERCONTIG_532.5
2. 2-methyl-6-geranylgeranyl-1,4-benzoquinol => δ-tocotrienol (EC 5.5.1.24)
   enzyme: delta-tocotrienol cyclase, encoded by EVM.TU.SUPERCONTIG_7.259
3. S-adenosyl-L-methionine + δ-tocotrienol => S-adenosyl-L-homocysteine + β-tocotrienol + H+ (EC 2.1.1.95)
   enzyme: delta-tocotrienol methyltransferase, encoded by EVM.TU.SUPERCONTIG_43.146, EVM.TU.SUPERCONTIG_111.1
4. S-adenosyl-L-methionine + 2-methyl-6-geranylgeranyl-1,4-benzoquinol => S-adenosyl-L-homocysteine + 2,3-dimethyl-6-geranylgeranyl-1,4-benzoquinol + H+ (EC 2.1.1.295)
   enzyme: 2-methyl-6-geranylgeranyl-1,4-benzoquinol methyltransferase, encoded by EVM.TU.SUPERCONTIG_437.3, EVM.TU.SUPERCONTIG_437.4
   follows step 1
5. 2,3-dimethyl-6-geranylgeranyl-1,4-benzoquinol => γ-tocotrienol (EC 5.5.1.24)
   enzyme: gamma-tocotrienol cyclase, encoded by EVM.TU.SUPERCONTIG_7.259
6. S-adenosyl-L-methionine + γ-tocotrienol => S-adenosyl-L-homocysteine + α-tocotrienol + H+ (EC 2.1.1.95)
   enzyme: gamma-tocotrienol methyltransferase, encoded by EVM.TU.SUPERCONTIG_43.146, EVM.TU.SUPERCONTIG_111.1

Genes (6): EVM.TU.SUPERCONTIG_532.5, EVM.TU.SUPERCONTIG_7.259, EVM.TU.SUPERCONTIG_43.146, EVM.TU.SUPERCONTIG_111.1, EVM.TU.SUPERCONTIG_437.3, EVM.TU.SUPERCONTIG_437.4

Pathway name: vitamin E biosynthesis (tocotrienols)

Identifier: PWY-7436
Synonyms: tocotrienol biosynthesis
Pathway class: Quinol and Quinone Biosynthesis; Vitamin Biosynthesis
Linked pathways: geranylgeranyl diphosphate -> geranylgeranyl diphosphate biosynthesis; homogentisate -> L-phenylalanine biosynthesis III (cytosolic, plants) -> 4-hydroxyphenylpyruvate biosynthesis
Evidence in the reference record: experimental
References: PMID 8827691, 23733887, 12897790, 8464850, 21223386, 22763462, 18810749, 17110122, 526275

Summary (from the reference record of this pathway):
The term vitamin E (tocochromenols) is a collective term for the eight forms of tocotrienols and tocopherols, each existing as α, β, γ, and δ species. Structurally tocotrienols and tocopherols differ only in the degree of unsaturation of their side-chain. The tocotrienol chain comprises three trans-double bonds, whereas the tocopherol chain is fully saturated. In addition, the α, β, γ, and δ species of both compound groups vary in the methylation pattern of the chromanol ring [PMID 12897790]. The tocotrienols are mostly found in monocots and a few dicots [PMID 17110122] whereas tocopherols are wider spread in the plant kingdom and dominate in the dicots [PMID 8827691]. Tocotrienols are known as potent antioxidant and because of that have been appreciated for their nutritive value in human food and animal fodder [PMID 8464850]. Moreover, health-promoting assets of tocotrienols such as anticancer properties [PMID 22095072] made this compound group commercially interesting as nutraceuticals. The biosynthetic pathway of tocotrienols (this pathway) only differs in one step from the biosynthesis of tocopherols (see vitamin E biosynthesis (tocopherols)). The first committed step of the pathway catalyzed by the homogentisate geranylgeranyl transferase (HGGT) is characterized by the high acceptance of geranylgeranyl diphosphate over the similar phytyl diphosphate which leads the way into tocopherol biosynthesis [PMID 12897790, 21223386]. All other enzymes after this step, i.e. tocopherol cyclases [PMID 18810749, 23733887] and tocopherol methyltransferases [PMID 22763462] can work with either one of the precursors and produce either tocotrienols, tocopherols or a mixture of both. This could also be demonstrated by introducing barley HGGT to species which do not produce tocotrienols, e.g. Arabidopsis, corn and tobacco. As a result of the transformation the transgenic plants produced predominantly tocotrienols and enhanced the overall production of vitamin E in those species [PMID 12897790, 21223386, 18810749, 526275].
